# Protein export - Nocardioides panacis
KEGG pathway nps03060
Organism: Nocardioides panacis (Prokaryotes > Bacteria > Actinomycetota > Nocardioides)
The steps and any description are KEGG's general ones. This genome's genes are matched to them by orthology.
Class: Genetic Information Processing > Folding, sorting and degradation

Genes
- secY (KRR39_15740): preprotein translocase subunit SecY [K03076]
- secE (KRR39_16055): preprotein translocase subunit SecE [K03073]
- secG (KRR39_07430): preprotein translocase subunit SecG [K03075]
- secD (KRR39_06275): protein translocase subunit SecD [K03072]
- secF (KRR39_06280): protein translocase subunit SecF [K03074]
- secD (KRR39_15305): protein translocase subunit SecD [K12257]
- yajC (KRR39_06270): preprotein translocase subunit YajC [K03210]
- yidC (KRR39_20085): membrane protein insertase YidC [K03217]
- secA (KRR39_14490): preprotein translocase subunit SecA [K03070; EC 7.4.2.8]
- ffh (KRR39_04410): signal recognition particle protein [K03106; EC 3.6.5.4]
- ffs (KRR39_18870): signal recognition particle sRNA small type [K01983]
- ftsY (KRR39_04380): signal recognition particle-docking protein FtsY [K03110]
- KRR39_12105: ArsA family ATPase [K01551; EC 7.3.2.7, 7.3.-.-]
- tatA (KRR39_08590): Sec-independent protein translocase subunit TatA [K03116]
- KRR39_01330: twin-arginine translocase TatA/TatE family subunit [K03117]
- tatC (KRR39_08595): twin-arginine translocase subunit TatC [K03118]
- lepB (KRR39_02265): signal peptidase I [K03100; EC 3.4.21.89]
- lepB (KRR39_04470): signal peptidase I [K03100; EC 3.4.21.89]
- lepB (KRR39_06695): signal peptidase I [K03100; EC 3.4.21.89]
- lepB (KRR39_19805): signal peptidase I [K03100; EC 3.4.21.89]
- lspA (KRR39_11725): signal peptidase II [K03101; EC 3.4.23.36]
- KRR39_03875: signal peptidase I [K13280; EC 3.4.21.89]
- KRR39_13990: signal peptidase I [K13280; EC 3.4.21.89]
